Oxalate degradation in Bradyrhizobium stylosanthis

Class: Metabolic intermediate degradation. Proteins placed by automatic annotation (unreviewed entries).

Sub-pathway: CO(2) and formate from oxalate
Step 1 of 2: formyl-CoA transferase (EC 2.8.3.16). Genes: frc (FBZ96_104319, A0A560DQE7)
  formyl-CoA + oxalate = oxalyl-CoA + formate [RHEA:16545]
